TCA cycle, glyoxylate bypass in Bacterioplanoides SCSIO 12839

Genome GCF_024397975.1 (Gammaproteobacteria); 2 of 2 orthologous groups present.

- AceA, Isocitrate lyase (COG2224; EC 4.1.3.1): KFF03_RS11420 (WP_255857048.1, 531 aa)
- AceB, Malate synthase (COG2225; EC 2.3.3.9): KFF03_RS10275 (WP_255856803.1, 725 aa)
